# Lipid metabolism > sphingolipid biosynthesis > glycosylinositol phosphorylceramide (GIPC) biosynthesis > inositol phosphorylceramide synthase (IPCS)

Organism: Saccharum spontaneum
Source: MapMan bin assignment (PLAZA 5.0)

Genes assigned to this bin (7):
- Sspon.02G0028570-1A
- Sspon.02G0028570-2C
- Sspon.02G0028570-3D
- Sspon.03G0002650-1A
- Sspon.03G0002650-1P
- Sspon.03G0002650-2B
- Sspon.03G0002650-3C

Identifier: 5.4.14.1
Parent bin: Lipid metabolism > sphingolipid biosynthesis > glycosylinositol phosphorylceramide (GIPC) biosynthesis
